L-methionine biosynthesis via de novo pathway in Allomeiothermus silvanus DSM 9946

Class: Amino-acid biosynthesis. Proteins placed by automatic annotation (unreviewed entries).

Sub-pathway: L-homoserine from L-aspartate
Step 1 of 3: aspartate kinase (EC 2.7.2.4). Genes: Mesil_1711 (D7BFP1)
  L-aspartate + ATP = 4-phospho-L-aspartate + ADP [RHEA:23776]
Step 2 of 3: aspartate-semialdehyde dehydrogenase (EC 1.2.1.11). Genes: asd (Mesil_2173, D7BHV3)
  L-aspartate 4-semialdehyde + phosphate + NADP(+) = 4-phospho-L-aspartate + NADPH + H(+) [RHEA:24284]
Step 3 of 3: homoserine dehydrogenase (EC 1.1.1.3). Genes: Mesil_1361 (D7BEL1)
  L-homoserine + NADP(+) = L-aspartate 4-semialdehyde + NADPH + H(+) [RHEA:15761]

Sub-pathway: L-methionine from L-homocysteine (MetH route)
Step 1 of 1: methionine synthase (EC 2.1.1.13). Genes: Mesil_1947 (D7BGK6)
  (6S)-5-methyl-5,6,7,8-tetrahydrofolate + L-homocysteine = (6S)-5,6,7,8-tetrahydrofolate + L-methionine [RHEA:11172]

Sub-pathway: O-acetyl-L-homoserine from L-homoserine
Step 1 of 1: homoserine O-acetyltransferase (EC 2.3.1.31). Genes: metXA (Mesil_1987, D7BH08)
  L-homoserine + acetyl-CoA = O-acetyl-L-homoserine + CoA [RHEA:13701]
